Menaquinone biosynthesis in Carboxydothermus islandicus

Class: Quinol/quinone metabolism. Proteins placed by automatic annotation (unreviewed entries).

Sub-pathway: menaquinol from 1,4-dihydroxy-2-naphthoate
Step 2 of 2: demethylmenaquinone methyltransferase (EC 2.1.1.163). Genes: menG (ciss_12760, A0A1L8D2G3)
  a 2-demethylmenaquinol + S-adenosyl-L-methionine = a menaquinol + S-adenosyl-L-homocysteine + H(+) [RHEA:42640]

Not placed at a step:
Member: aminodeoxyfutalosine synthase (EC 2.5.1.120). Genes: mqnE (ciss_12730, A0A1L8D2D6)
  3-[(1-carboxyvinyl)-oxy]benzoate + S-adenosyl-L-methionine + H2O = 6-amino-6-deoxyfutalosine + hydrogencarbonate + L-methionine + H(+) [RHEA:33075]
Member: cyclic dehypoxanthinyl futalosine synthase (EC 1.21.98.1). Genes: mqnC (ciss_12710, A0A1L8D2D0)
  dehypoxanthine futalosine + S-adenosyl-L-methionine = cyclic dehypoxanthinylfutalosinate + 5'-deoxyadenosine + L-methionine + H(+) [RHEA:33083]
Member: chorismate dehydratase (EC 4.2.1.151). Genes: mqnA (ciss_12720, A0A1L8D2G0)
  chorismate = 3-[(1-carboxyvinyl)-oxy]benzoate + H2O [RHEA:40051]
